# Carbohydrate metabolism > gluconeogenesis > pyruvate orthophosphate dikinase activity > pyruvate orthophosphate dikinase

Organism: Sorghum bicolor
Source: MapMan bin assignment (PLAZA 5.0)

Genes assigned to this bin (2):
- LOC110430571 (pyruvate, phosphate dikinase 1, chloroplastic)
- LOC8063204 (pyruvate, phosphate dikinase 2)

Identifier: 3.10.2.1
Parent bin: Carbohydrate metabolism > gluconeogenesis > pyruvate orthophosphate dikinase activity
